# Lipid metabolism > glycerolipid metabolism > glycerolipid degradation > phospholipase activities > phospholipase D activities > phospholipase D (PLD-delta)

Organism: Spirodela polyrhiza
Source: MapMan bin assignment (MapMan store resource 545)

Genes assigned to this bin (2):
- spipo1g0071800
- spipo4g0071600

Identifier: 5.2.10.2.4.3
Parent bin: Lipid metabolism > glycerolipid metabolism > glycerolipid degradation > phospholipase activities > phospholipase D activities
